Glycosylphosphatidylinositol-anchor biosynthesis in Salinomyces thailandicus

Class: Glycolipid biosynthesis. Proteins placed by automatic annotation (unreviewed entries).

Other members. Genes: B0A50_08662 (A0A4U0TJ10), B0A50_08802 (A0A4U0TJ15), B0A50_08420 (A0A4U0TJL7), B0A50_08435 (A0A4U0TJW7), B0A50_07646 (A0A4U0TLD3), B0A50_07307 (A0A4U0TN58), B0A50_06427 (A0A4U0TQ28), B0A50_06875 (A0A4U0TQV0), B0A50_05734 (A0A4U0TS43), B0A50_03342 (A0A4U0U1U8), B0A50_03754 (A0A4U0U371), B0A50_00696 (A0A4U0UCE8), B0A50_01554 (A0A4U0UD57), B0A50_00237 (A0A4U0UFZ1), B0A50_00002 (A0A4U0UGE2)
